Organism: Bos taurus

Receptors in cell-cell communication lists:
1. EGFR: listed by ConnectomeDB2025; inferred from the human pair; PMID 28440478
2. ERBB2: listed by ConnectomeDB2025; inferred from the human pair; PMID 28440478
3. ERBB3: listed by ConnectomeDB2025; inferred from the human pair; PMID 28440478
4. ITGA4: listed by ConnectomeDB2025; inferred from the human pair; PMID 18635536, 25398877
5. ITGA5 (Integrin alpha-5): listed by ConnectomeDB2025; inferred from the human pair; PMID 25398877
6. ITGAV (Integrin alpha-V): listed by ConnectomeDB2025; inferred from the human pair; PMID 18635536, 25398877
7. ITGB1 (Integrin beta-1): listed by ConnectomeDB2025; inferred from the human pair; PMID 18635536, 25398877
8. ITGB3: listed by ConnectomeDB2025; inferred from the human pair; PMID 18635536, 25398877

Ligand: LOC615045